Selenocysteinyl-tRNA(Sec) biosynthesis in Hylia prasina

Class: Aminoacyl-tRNA biosynthesis. Proteins placed by automatic annotation (unreviewed entries).

Sub-pathway: selenocysteinyl-tRNA(Sec) from L-seryl-tRNA(Sec) (archaeal/eukaryal route)
Step 2 of 2: O-phospho-L-seryl-tRNA(Sec):L-selenocysteinyl-tRNA synthase (EC 2.9.1.2). Genes: Sepsecs (HYLPRA_R03556, A0A7K5VYF4)
  O-phospho-L-seryl-tRNA(Sec) + selenophosphate + H2O = L-selenocysteinyl-tRNA(Sec) + 2 phosphate [RHEA:25041]
